Coenzyme A biosynthesis in Pseudoselenomonas ruminis

Class: Cofactor biosynthesis. Proteins placed by automatic annotation (unreviewed entries).

Sub-pathway: CoA from (R)-pantothenate
Step 1 of 5: pantothenate kinase (EC 2.7.1.33). Genes: coaX (FZ040_06200, A0A5D6W6H3)
  (R)-pantothenate + ATP = (R)-4'-phosphopantothenate + ADP + H(+) [RHEA:16373]
Step 3 of 5: phosphopantothenoylcysteine decarboxylase (EC 4.1.1.36); phosphopantothenate--cysteine ligase (CTP) (EC 6.3.2.5). Genes: coaBC (FZ040_03050, A0A5D6WB46)
  N-[(R)-4-phosphopantothenoyl]-L-cysteine + H(+) = (R)-4'-phosphopantetheine + CO2 [RHEA:16793]
  (R)-4'-phosphopantothenate + L-cysteine + CTP = N-[(R)-4-phosphopantothenoyl]-L-cysteine + CMP + diphosphate + H(+) [RHEA:19397]
Step 4 of 5: pantetheine-phosphate adenylyltransferase (EC 2.7.7.3). Genes: coaD (FZ040_10620, A0A5D6VZV4)
  (R)-4'-phosphopantetheine + ATP + H(+) = 3'-dephospho-CoA + diphosphate [RHEA:19801]
